Glycerophospholipid metabolism in Nitratireductor aquibiodomus

Class: Membrane lipid metabolism. Proteins placed by automatic annotation (unreviewed entries).

Member: glycerol-3-phosphate dehydrogenase [NAD(P)(+)] (EC 1.1.1.94); glycerol-3-phosphate dehydrogenase (NAD(+)) (EC 1.1.1.8). Genes: gpsA (SAMN05216452_1856, A0A1H4K1G3)
  sn-glycerol 3-phosphate + NAD(+) = dihydroxyacetone phosphate + NADH + H(+) [RHEA:11092]
  sn-glycerol 3-phosphate + NADP(+) = dihydroxyacetone phosphate + NADPH + H(+) [RHEA:11096]
